Heme O biosynthesis in Pseudomonas meliae

Class: Porphyrin-containing compound metabolism. Proteins placed by automatic annotation (unreviewed entries).

Sub-pathway: heme O from protoheme
Step 1 of 1: heme o synthase (EC 2.5.1.141). Genes: cyoE (ALO64_00427, A0A0P9ZJ06)
  heme b + (2E,6E)-farnesyl diphosphate + H2O = Fe(II)-heme o + diphosphate [RHEA:28070]
